# Homologous recombination - Pseudodesulfovibrio mercurii
KEGG pathway ddn03440
Organism: Pseudodesulfovibrio mercurii (Prokaryotes > Bacteria > Thermodesulfobacteriota > Pseudodesulfovibrio)
Genes are placed on KEGG's reference pathway by orthology. The organism may not use every step.
Only part of this genome's gene assignments is listed here.
Class: Genetic Information Processing > Replication and repair

## Genes
DND132_0040: polyribonucleotide nucleotidyltransferase [K00962; EC 2.7.7.8]
DND132_1025: crossover junction endodeoxyribonuclease RuvC [K01159; EC 3.1.21.10]
DND132_0197: DnaB domain protein helicase domain protein [K02314; EC 5.6.2.3]
DND132_0908: replicative DNA helicase [K02314; EC 5.6.2.3]
DND132_0507: DNA primase [K02316; EC 2.7.7.101]
DND132_2765: DNA polymerase III, alpha subunit [K02337; EC 2.7.7.7]
DND132_2283: DNA polymerase III, beta subunit [K02338; EC 2.7.7.7]
DND132_1688: DNA polymerase III delta [K02340; EC 2.7.7.7]
DND132_1070: DNA polymerase III, delta prime subunit, putative [K02341; EC 2.7.7.7]
DND132_2044: Exonuclease RNase T and DNA polymerase III [K02342; EC 2.7.7.7]
DND132_0579: DNA polymerase III, subunits gamma and tau [K02343; EC 2.7.7.7]
DND132_0137: single-strand binding protein [K03111]
DND132_1023: Holliday junction DNA helicase RuvA [K03550]
DND132_1022: Holliday junction DNA helicase RuvB [K03551; EC 5.6.2.4]
DND132_1603: recA protein [K03553]
DND132_0576: helicase, RecD/TraA family [K03581; EC 3.1.11.5]
DND132_0366: DNA repair protein RecO [K03584]
DND132_1447: SMC domain protein [K03631]
DND132_2584: ATP-dependent DNA helicase RecQ [K03654; EC 5.6.2.4]
DND132_0330: UvrD/REP helicase [K03657; EC 5.6.2.4]
DND132_0872: primosomal protein N [K04066; EC 5.6.2.4]
DND132_0577: recombination protein RecR [K06187]
DND132_3355: single-stranded-DNA-specific exonuclease RecJ [K07462; EC 3.1.-.-]
DND132_1440: UvrD/REP helicase [K16898; EC 5.6.2.4, 3.1.-.-]
